Oxidative Phosphorylation in Psychroserpens jangbogonensis PAMC 27130
Subsystem of EMBL GEMs Psychroserpens jangbogonensis PAMC 27130, a genome-scale metabolic model of Psychroserpens jangbogonensis PAMC 27130. It holds 8 reactions and 14 genes.
The model file names no subsystems; reactions are grouped by the subsystem or pathway that their identifiers have in BiGG, VMH, KEGG or MetaCyc, so a group may be only a fragment of its pathway.

1. Cytochrome c oxidase, synechocystis (2 protons)
   4 H+ [cytosol] + 0.5 O2 [periplasm] + 2 Ferrocytochrome c6 [periplasm] → 2 H+ [periplasm] + H2O [periplasm] + 2 Ferricytochrome c6 [periplasm]
   Genes: WP_033957599.1 and WP_033957600.1 and WP_033961513.1

2. Glucose dehydrogenase (ubiquinone-8 as acceptor) (periplasm)
   Ubiquinone-8 [cytosol] + D-Glucose [periplasm] + H2O [periplasm] → Ubiquinol-8 [cytosol] + D-Gluconate [periplasm] + H+ [periplasm]
   Genes: WP_033956364.1

3. NADH dehydrogenase (ubiquinone-8 )
   H+ + NADH + Ubiquinone-8 → NAD+ + Ubiquinol-8  (cytosol)
   Genes: WP_033956309.1

4. NADPH Quinone Reductase (Ubiquinone-8)
   H+ + NADPH + Ubiquinone-8 → NADP+ + Ubiquinol-8  (cytosol)
   Genes: WP_033958473.1

5. NADPH Quinone Reductase (Menaquinone-8)
   H+ + Menaquinone 8 + NADPH → Menaquinol 8 + NADP+  (cytosol)
   Genes: WP_033958473.1

6. Thioredoxin reductase (NADPH), EC 1.8.1.9
   H+ + NADPH + Oxidized thioredoxin → NADP+ + Reduced thioredoxin  (cytosol)
   Genes: WP_033956362.1 or WP_033956744.1 or WP_033957573.1 or WP_033957958.1 or WP_033959920.1 or WP_052172368.1 or (WP_033956362.1 and WP_033957573.1) or (WP_033956362.1 and WP_033957958.1) or (WP_033956362.1 and WP_033959931.1) or (WP_033956362.1 and WP_052172478.1)

7. NADPH Quinone Reductase (2-Demethylmenaquinone-8)
   2-Demethylmenaquinone 8 + H+ + NADPH → 2-Demethylmenaquinol 8 + NADP+  (cytosol)
   Genes: WP_033958473.1

8. Trimethylamine N-oxide reductase (demethylmenaquinol 8)
   2-Demethylmenaquinol 8 [cytosol] + H+ [extracellular space] + Trimethylamine N-oxide [extracellular space] → 2-Demethylmenaquinone 8 [cytosol] + H2O [extracellular space] + Trimethylamine [extracellular space]